# Sulfur metabolism - Bacillus haimaensis
KEGG pathway bham00920
Organism: Bacillus haimaensis (Prokaryotes > Bacteria > Bacilli > Bacillus)
Derived from the reference map by orthology, which does not show that the pathway is active here.
Only part of this genome's gene assignments is listed here.
Class: Metabolism > Energy metabolism

[Cysteine biosynthesis, serine => cysteine (module M00021, complete in this genome)]
1. L-Serine => O-Acetyl-L-serine. L-Serine + Acetyl-CoA <=> O-Acetyl-L-serine + CoA (R00586, EC 2.3.1.30). Catalysed by serine O-acetyltransferase: cysE (ABN702_19700).
2. O-Acetyl-L-serine + Hydrogen sulfide => L-Cysteine. O-Acetyl-L-serine + Hydrogen sulfide <=> L-Cysteine + Acetate (R00897, EC 2.5.1.47). Catalysed by cysteine synthase: cysK (ABN702_02580), cysK (ABN702_19875).

[Assimilatory sulfate reduction, sulfate => H2S (module M00176, partly present)]
1. Sulfate <=> Adenylyl sulfate. ATP + Sulfate <=> Diphosphate + Adenylyl sulfate (R00529, EC 2.7.7.4). Catalysed by sulfate adenylyltransferase: sat (ABN702_12665), sat (ABN702_18260).
2. Adenylyl sulfate => 3'-Phosphoadenylyl sulfate. ATP + Adenylyl sulfate <=> ADP + 3'-Phosphoadenylyl sulfate (R00509, EC 2.7.1.25). Catalysed by adenylylsulfate kinase: cysC (ABN702_12660), cysC (ABN702_18255).
3. 3'-Phosphoadenylyl sulfate => Sulfite. Thioredoxin + 3'-Phosphoadenylyl sulfate <=> Thioredoxin disulfide + Sulfite + Adenosine 3',5'-bisphosphate (R02021, EC 1.8.4.8). Catalysed by phosphoadenosine phosphosulfate reductase: ABN702_18270.
4. Sulfite <=> Hydrogen sulfide. Reaction R00858 or R00859.

[Modules complete in this genome]
- Cysteine biosynthesis, serine => cysteine (M00021)
